Organism: Clostridium puniceum. Proteins placed by automatic annotation (unreviewed entries).

Sub-pathway: IMP from hypoxanthine
Step 1 of 1: hypoxanthine phosphoribosyltransferase (EC 2.4.2.8). Genes: hpt_2 (CLPUN_38960, A0A1S8T9K5)
  IMP + diphosphate = hypoxanthine + 5-phospho-alpha-D-ribose 1-diphosphate [RHEA:17973]
  GMP + diphosphate = guanine + 5-phospho-alpha-D-ribose 1-diphosphate [RHEA:25424]
Step 1 of 1: hypoxanthine phosphoribosyltransferase (EC 2.4.2.8). Genes: hpt_1 (CLPUN_05300, A0A1S8TWA1)
  GMP + diphosphate = guanine + 5-phospho-alpha-D-ribose 1-diphosphate [RHEA:25424]
  IMP + diphosphate = hypoxanthine + 5-phospho-alpha-D-ribose 1-diphosphate [RHEA:17973]

Pathway: IMP biosynthesis via salvage pathway (purine metabolism) in Clostridium puniceum.
